D-ribose degradation in Amycolatopsis umgeniensis

Class: Carbohydrate metabolism. Proteins placed by automatic annotation (unreviewed entries).

Sub-pathway: D-ribose 5-phosphate from beta-D-ribopyranose
Step 2 of 2: ribokinase (EC 2.7.1.15). Genes: rbsK (HDA45_004142, A0A841B5I2)
  D-ribose + ATP = D-ribose 5-phosphate + ADP + H(+) [RHEA:13697]
